# Lipid metabolism > lipid degradation > glycerol metabolism

Organism: Saccharum spontaneum
Source: MapMan bin assignment (PLAZA 5.0)

Lipid metabolism > lipid degradation > glycerol metabolism > glycerol-3-phosphatase (5):
Sspon.06G0008370-1A, Sspon.06G0008370-2B, Sspon.06G0008450-1A, Sspon.06G0008450-2B, Sspon.06G0008450-3C

Lipid metabolism > lipid degradation > glycerol metabolism > glycerol kinase (3):
- Sspon.05G0002420-2B
- Sspon.05G0002420-1A
- Sspon.05G0002420-3D

Lipid metabolism > lipid degradation > glycerol metabolism > NAD-dependent glycerol-3-phosphate dehydrogenase (8):
Sspon.03G0026980-1B, Sspon.07G0005050-1A, Sspon.03G0026980-2C, Sspon.03G0026990-1B, Sspon.03G0026980-3D, Sspon.03G0004260-1P, Sspon.03G0004260-1A, Sspon.03G0004260-2C

Lipid metabolism > lipid degradation > glycerol metabolism > FAD-dependent glycerol-3-phosphate dehydrogenase (3):
- Sspon.05G0013810-1A
- Sspon.05G0013810-2C
- Sspon.05G0013810-3D

Identifier: 5.7.4
Parent bin: Lipid metabolism > lipid degradation
Child terms with annotated genes: Lipid metabolism > lipid degradation > glycerol metabolism > glycerol-3-phosphatase (5); Lipid metabolism > lipid degradation > glycerol metabolism > glycerol kinase (3); Lipid metabolism > lipid degradation > glycerol metabolism > NAD-dependent glycerol-3-phosphate dehydrogenase (8); Lipid metabolism > lipid degradation > glycerol metabolism > FAD-dependent glycerol-3-phosphate dehydrogenase (3)
